Path2Models BMID000000141679: Valine, leucine and isoleucine biosynthesis
Organism: Rickettsia massiliae (strain Mtu5)
10 reactions and 4 genes.
The model assigns no subsystems; reactions are grouped by the KEGG pathway of their KEGG reaction, so a group may be only a fragment of its pathway. Arrows are two-way because the pipeline did not curate directions.

1. L-Valine:pyruvate aminotransferase, EC 2.6.1.66
   3-methyl-2-oxobutanoate + L-alanine zwitterion ⇌ L-valine zwitterion + pyruvate  (intracellular)
   Genes: RMA_0609
   KEGG R01215

2. pyruvate:2-oxobutanoate acetaldehydetransferase (decarboxylating), EC 2.2.1.6, 4.1.3.18
   H(+) + 2-oxobutanoate + pyruvate ⇌ (S)-2-hydroxy-2-ethyl-3-oxobutanoate + CO(2)  (intracellular)
   KEGG R08648

3. L-Valine:2-oxoglutarate aminotransferase, EC 2.6.1.42, 2.6.1.6
   3-methyl-2-oxobutanoate + L-glutamate ⇌ L-valine zwitterion + 2-oxoglutarate  (intracellular)
   Genes: RMA_0609 or MetaCyc_GJD3_617_MONOMER
   KEGG R01214

4. L-Isoleucine:2-oxoglutarate aminotransferase, EC 2.6.1.42, 2.6.1.67
   2-oxoglutarate + L-isoleucine zwitterion ⇌ (S)-3-methyl-2-oxovalerate + L-glutamate  (intracellular)
   Genes: RMA_0609 or MetaCyc_GJD3_617_MONOMER
   KEGG R02199

5. L-Isoleucine:NAD+ oxidoreductase(deaminating), EC 1.4.1.9
   H2O + L-isoleucine zwitterion + NAD(+) ⇌ H(+) + NADH(2-) + NH4(+) + (S)-3-methyl-2-oxovalerate  (intracellular)
   Genes: RMA_0609
   KEGG R02196

6. (R)-2,3-Dihydroxy-3-methylpentanoate hydro-lyase, EC 4.2.1.9
   H2O + (S)-3-methyl-2-oxovalerate ⇌ (2R,3R)-2,3-dihydroxy-3-methylpentanoate  (intracellular)
   KEGG R05070

7. L-leucine:NAD+ oxidoreductase (deaminating), EC 1.4.1.9
   H(+) + NADH(2-) + NH4(+) + 4-methyl-2-oxopentanoate ⇌ L-leucine zwitterion + H2O + NAD(+)  (intracellular)
   Genes: RMA_0609
   KEGG R01088

8. L-Leucine:2-oxoglutarate aminotransferase, EC 2.6.1.42, 2.6.1.6, 2.6.1.67
   4-methyl-2-oxopentanoate + L-glutamate ⇌ L-leucine zwitterion + 2-oxoglutarate  (intracellular)
   Genes: RMA_0609 or MetaCyc_GJD3_617_MONOMER
   KEGG R01090

9. L-Valine:NAD+ oxidoreductase(deaminating), EC 1.4.1.23, 1.4.1.9
   H(+) + NADH(2-) + NH4(+) + 3-methyl-2-oxobutanoate ⇌ L-valine zwitterion + H2O + NAD(+)  (intracellular)
   Genes: RMA_0609
   KEGG R01434

10. L-threonine ammonia-lyase (2-oxobutanoate-forming), EC 4.3.1.19
   NH4(+) + 2-oxobutanoate ⇌ L-threonine zwitterion  (intracellular)
   Genes: RMA_0638 or MetaCyc_GJD3_646_MONOMER
   KEGG R00996

Genes: RMA_0638, MetaCyc_GJD3_646_MONOMER, RMA_0609, MetaCyc_GJD3_617_MONOMER